Pyruvate fermentation in Blautia faecicola

Class: Fermentation. Proteins placed by automatic annotation (unreviewed entries).

Sub-pathway: formate from pyruvate
Step 1 of 1: formate C-acetyltransferase (EC 2.3.1.54). Genes: pflB (ETP43_11890, A0A4Q1RJA1)
  formate + acetyl-CoA = pyruvate + CoA [RHEA:11844]
